A KEGG organism pathway
Organism: Bacillus toyonensis (Prokaryotes > Bacteria > Bacilli > Bacillus)
Genes are placed on KEGG's reference pathway by orthology. The organism may not use every step.

Interactions and regulation (reference wiring, genes placed by orthology)
  Key: -> activation, -| inhibition, => induced expression, =| repressed expression, --- binding, -+- dissociation, ..> indirect effect, -/- lost interaction, ... state change.
  Btoyo_0016 [penP] -| beta-Lactam antibiotics
  beta-Lactam antibiotics -| Btoyo_4188 [mrcA]/Btoyo_4911 [mrcA]; Btoyo_3729 [pbp2A]/Btoyo_4095 [pbp2A]; Btoyo_4529 [abcA]
  beta-Lactam antibiotics -> Btoyo_0135 [oppA] group (Btoyo_0135 [oppA], Btoyo_0796 [oppA], Btoyo_0797 [oppA], Btoyo_0798 [oppA], Btoyo_2892 [oppA], Btoyo_2896 [oppA], Btoyo_3820 [oppA], Btoyo_4422 [oppA], Btoyo_4597 [oppA], Btoyo_3821 [oppB], Btoyo_3822 [oppC], Btoyo_3823 [oppD], Btoyo_3824 [oppF]) (indirect effect)
  Btoyo_0655 [bla2] -| beta-Lactam antibiotics

Genes
  Btoyo_0135: Oligopeptide ABC transporter, periplasmic oligopeptide-binding protein OppA [K15580]
  Btoyo_0796: Oligopeptide ABC transporter, periplasmic oligopeptide-binding protein OppA [K15580]
  Btoyo_0797: Oligopeptide ABC transporter, periplasmic oligopeptide-binding protein OppA [K15580]
  Btoyo_0798: Oligopeptide ABC transporter, periplasmic oligopeptide-binding protein OppA [K15580]
  Btoyo_2892: Oligopeptide ABC transporter, periplasmic oligopeptide-binding protein OppA [K15580]
  Btoyo_2896: Oligopeptide ABC transporter, periplasmic oligopeptide-binding protein OppA [K15580]
  Btoyo_3820: Oligopeptide ABC transporter, periplasmic oligopeptide-binding protein OppA [K15580]
  Btoyo_4422: Oligopeptide ABC transporter, periplasmic oligopeptide-binding protein OppA [K15580]
  Btoyo_4597: Oligopeptide ABC transporter, periplasmic oligopeptide-binding protein OppA [K15580]
  Btoyo_3821: Oligopeptide transport system permease protein OppB [K15581]
  Btoyo_3822: Oligopeptide transport system permease protein OppC [K15582]
  Btoyo_3823: Oligopeptide transport ATP-binding protein OppD [K15583]
  Btoyo_3824: Oligopeptide transport ATP-binding protein OppF [K10823]
  Btoyo_0016: Beta-lactamase class A [K17836; EC 3.5.2.6]
  Btoyo_4529: Lipid A export ATP-binding/permease protein MsbA [K18104; EC 7.6.2.2]
  Btoyo_4188: Multimodular transpeptidase-transglycosylase (PBP1) [K05366; EC 2.4.99.28, 3.4.16.4]
  Btoyo_4911: Multimodular transpeptidase-transglycosylase [K05366; EC 2.4.99.28, 3.4.16.4]
  Btoyo_3729: Multimodular transpeptidase-transglycosylase [K12555; EC 2.4.99.28, 3.4.16.4]
  Btoyo_4095: Multimodular transpeptidase-transglycosylase [K12555; EC 2.4.99.28, 3.4.16.4]
  Btoyo_0655: beta-lactamase II [K17837; EC 3.5.2.6]

The pathway described above: beta-Lactam resistance - Bacillus toyonensis
KEGG pathway bty01501
Class: Human Diseases > Drug resistance: antimicrobial
